MapMan bin: Solute transport > carrier-mediated transport > CDF superfamily > CDF family > metal cation transporter
Species: Oryza sativa Japonica Group
Database: MapMan bin assignment (MapMan store resource 541)
Identifier: 24.2.9.2.4
Parent bin: Solute transport > carrier-mediated transport > CDF superfamily > CDF family

Genes assigned to this bin (1):
- LOC9269174 (metal tolerance protein C4)
